Organism: Salinicoccus sediminis. Proteins placed by automatic annotation (unreviewed entries).

Sub-pathway: GMP from XMP (L-Gln route)
Step 1 of 1: GMP synthase (glutamine-hydrolyzing) (EC 6.3.5.2). Genes: guaA (WN59_06800, A0A0M2SP90)
  XMP + L-glutamine + ATP + H2O = GMP + L-glutamate + AMP + diphosphate + 2 H(+) [RHEA:11680]

Pathway: GMP biosynthesis (purine metabolism) in Salinicoccus sediminis.
